Organism: Desulfosarcina ovata subsp. ovata. Proteins placed by automatic annotation (unreviewed entries).

Sub-pathway: phosphatidylethanolamine from CDP-diacylglycerol
Step 2 of 2: phosphatidylserine decarboxylase (EC 4.1.1.65). Genes: psd (DSCOOX_01740, A0A5K8A3S0)
  a 1,2-diacyl-sn-glycero-3-phospho-L-serine + H(+) = a 1,2-diacyl-sn-glycero-3-phosphoethanolamine + CO2 [RHEA:20828]

Pathway: phosphatidylethanolamine biosynthesis (phospholipid metabolism) in Desulfosarcina ovata subsp. ovata.
